# Pyrimidine metabolism - Roseateles amylovorans
KEGG pathway roi00240
Organism: Roseateles amylovorans (Prokaryotes > Bacteria > Betaproteobacteria > Roseateles)
The steps and any description are KEGG's general ones. This genome's genes are matched to them by orthology.
Only part of this genome's gene assignments is listed here.
Class: Metabolism > Nucleotide metabolism

## Pyrimidine deoxyribonucleotide biosynthesis, UDP => dTTP (module M00938, complete in this genome)
(1) UDP => dUDP. dUDP + Thioredoxin disulfide + H2O <=> Thioredoxin + UDP (R02018, EC 1.17.4.1). Catalysed by ribonucleoside-diphosphate reductase alpha chain: N4261_22600, N4261_22990; ribonucleoside-diphosphate reductase beta chain: N4261_22595.
(2) dUDP <=> dUTP. ATP + dUDP <=> ADP + dUTP (R02331, EC 2.7.4.6). Catalysed by nucleoside-diphosphate kinase: ndk (N4261_18890).
(3) dUTP => dUMP. dUTP + H2O <=> dUMP + Diphosphate (R02100, EC 3.6.1.23). Catalysed by dUTP diphosphatase: dut (N4261_16480).
(4) dUMP => dTMP. dUMP + 5,10-Methylenetetrahydrofolate <=> Dihydrofolate + dTMP (R02101, EC 2.1.1.45). Catalysed by thymidylate synthase: N4261_10895.
(5) dTMP => dTDP. ATP + dTMP <=> ADP + dTDP (R02094, EC 2.7.4.9). Catalysed by dTMP kinase: tmk (N4261_17030).
(6) dTDP <=> dTTP. ATP + dTDP <=> ADP + dTTP (R02093, EC 2.7.4.6). Catalysed by nucleoside-diphosphate kinase: ndk.

## Pyrimidine ribonucleotide biosynthesis, UMP => UDP/UTP,CDP/CTP (module M00052, complete in this genome)
(1) UMP <=> UDP. ATP + UMP <=> ADP + UDP (R00158, EC 2.7.4.22). Catalysed by uridylate kinase: pyrH (N4261_18770).
(2) UDP <=> UTP. ATP + UDP <=> ADP + UTP (R00156, EC 2.7.4.6). Catalysed by nucleoside-diphosphate kinase: ndk.
(3) UTP => CTP. ATP + UTP + Ammonia <=> ADP + Orthophosphate + CTP (R00571, EC 6.3.4.2). Catalysed by CTP synthase: N4261_11095. Alternatively: ATP + UTP + L-Glutamine + H2O <=> ADP + Orthophosphate + CTP + L-Glutamate (R00573, EC 6.3.4.2). Catalysed by CTP synthase: N4261_11095.
(4) CTP <=> CDP. ATP + CDP <=> ADP + CTP (R00570, EC 2.7.4.6). Catalysed by nucleoside-diphosphate kinase: ndk.

## Deoxyribonucleotide biosynthesis, ADP/GDP/CDP/UDP => dATP/dGTP/dCTP/dUTP (module M00053, complete in this genome)
(1) ADP => dADP. dADP + Thioredoxin disulfide + H2O <=> Thioredoxin + ADP (R02017, EC 1.17.4.1). Catalysed by ribonucleoside-diphosphate reductase alpha chain: N4261_22600, N4261_22990; ribonucleoside-diphosphate reductase beta chain: N4261_22595.
(2) dADP => dATP. ATP + dADP <=> ADP + dATP (R01137, EC 2.7.4.6). Catalysed by nucleoside-diphosphate kinase: ndk.
(3) New starting compound: GDP => dGDP. dGDP + Thioredoxin disulfide + H2O <=> GDP + Thioredoxin (R02019, EC 1.17.4.1). Catalysed by ribonucleoside-diphosphate reductase alpha chain: N4261_22600, N4261_22990; ribonucleoside-diphosphate reductase beta chain: N4261_22595.
(4) dGDP => dGTP. ATP + dGDP <=> ADP + dGTP (R01857, EC 2.7.4.6). Catalysed by nucleoside-diphosphate kinase: ndk.
(5) New starting compound: CDP => dCDP. dCDP + Thioredoxin disulfide + H2O <=> Thioredoxin + CDP (R02024, EC 1.17.4.1). Catalysed by ribonucleoside-diphosphate reductase alpha chain: N4261_22600, N4261_22990; ribonucleoside-diphosphate reductase beta chain: N4261_22595.
(6) dCDP <=> dCTP. ATP + dCDP <=> ADP + dCTP (R02326, EC 2.7.4.6). Catalysed by nucleoside-diphosphate kinase: ndk.
(7) New starting compound: UDP => dUDP. Reaction R02018 (N4261_22600, N4261_22990, N4261_22595), as in step 1 of module M00938.
(8) dUDP <=> dUTP. Reaction R02331 (ndk), as in step 2 of module M00938.

## De novo pyrimidine biosynthesis, glutamine (+ PRPP) => UMP (module M00051, partly present)
(1) L-Glutamine => Carbamoyl phosphate. 2 ATP + L-Glutamine + HCO3- + H2O <=> 2 ADP + Orthophosphate + L-Glutamate + Carbamoyl phosphate (R00575, EC 6.3.5.5). Catalysed by carbamoyl-phosphate synthase large subunit: carB (N4261_15440); carbamoyl-phosphate synthase small subunit: carA (N4261_15445).
(2) Carbamoyl phosphate => N-Carbamoyl-L-aspartate. Carbamoyl phosphate + L-Aspartate <=> Orthophosphate + N-Carbamoyl-L-aspartate (R01397, EC 2.1.3.2). Catalysed by aspartate carbamoyltransferase catalytic subunit: N4261_22340.
(3) N-Carbamoyl-L-aspartate <=> (S)-Dihydroorotate. (S)-Dihydroorotate + H2O <=> N-Carbamoyl-L-aspartate (R01993, EC 3.5.2.3). Catalysed by dihydroorotase: pyrC (N4261_20335), N4261_22335.
(4) (S)-Dihydroorotate <=> Orotate. (S)-Dihydroorotate + Quinone <=> Orotate + Hydroquinone (R01868, EC 1.3.5.2). Catalysed by dihydroorotate dehydrogenase: N4261_16375.
(5) Orotate + 5-Phospho-alpha-D-ribose 1-diphosphate <=> Orotidine 5'-phosphate. Orotidine 5'-phosphate + Diphosphate <=> Orotate + 5-Phospho-alpha-D-ribose 1-diphosphate (R01870, EC 2.4.2.10). Catalysed by orotate phosphoribosyltransferase: pyrE (N4261_25210).
(6) Orotidine 5'-phosphate => UMP. Orotidine 5'-phosphate <=> UMP + CO2 (R00965, EC 4.1.1.23). Catalysed by orotidine-5'-phosphate decarboxylase: pyrF (N4261_24785).

## Further reactions
  3-Ureidopropionate => beta-Alanine. 3-Ureidopropionate + H2O <=> beta-Alanine + CO2 + Ammonia (R00905, EC 3.5.1.6). Catalysed by beta-ureidopropionase / N-carbamoyl-L-amino-acid hydrolase: uraD (N4261_20060).
  (R)-3-Ureidoisobutyrate => (R)-3-Amino-2-methylpropanoate. (R)-3-Ureidoisobutyrate + H2O <=> (R)-3-Amino-2-methylpropanoate + CO2 + Ammonia (R04666, EC 3.5.1.6). Catalysed by beta-ureidopropionase / N-carbamoyl-L-amino-acid hydrolase: uraD.
  Uracil => UMP. UMP + Diphosphate <=> Uracil + 5-Phospho-alpha-D-ribose 1-diphosphate (R00966, EC 2.4.2.9). Catalysed by uracil phosphoribosyltransferase: upp (N4261_17775); pyrimidine operon attenuation protein / uracil phosphoribosyltransferase: pyrR (N4261_22345).
  UMP => Uridine. UMP + H2O <=> Uridine + Orthophosphate (R00963, EC 3.1.3.5). Catalysed by 5'-nucleotidase: N4261_05085, N4261_11125; 5'/3'-nucleotidase: surE (N4261_15480).
  Uracil <=> Pseudouridine 5'-phosphate. Uracil + D-Ribose 5-phosphate <=> Pseudouridine 5'-phosphate + H2O (R01055, EC 4.2.1.70). Catalysed by pseudouridylate synthase: N4261_02805.
  dUMP => dUDP. ATP + dUMP <=> ADP + dUDP (R02098, EC 2.7.4.9). Catalysed by dTMP kinase: tmk.
  dUMP => Deoxyuridine. dUMP + H2O <=> Deoxyuridine + Orthophosphate (R02102, EC 3.1.3.5, 3.1.3.89). Catalysed by 5'-nucleotidase: N4261_05085, N4261_11125; 5'/3'-nucleotidase: surE; 5'-nucleotidase: N4261_12990.
  Deoxyuridine => dUMP. ATP + Deoxyuridine <=> ADP + dUMP (R02099, EC 2.7.1.21). Catalysed by thymidine kinase: N4261_03200.
  Deoxyuridine <=> Uracil. Deoxyuridine + Orthophosphate <=> Uracil + 2-Deoxy-D-ribose 1-phosphate (R02484, EC 2.4.2.4). Catalysed by thymidine phosphorylase: deoA (N4261_16495).
  dTMP => Thymidine. dTMP + H2O <=> Thymidine + Orthophosphate (R01569, EC 3.1.3.5, 3.1.3.89). Catalysed by 5'-nucleotidase: N4261_05085, N4261_11125; 5'/3'-nucleotidase: surE; 5'-nucleotidase: N4261_12990.
  Thymidine => dTMP. ATP + Thymidine <=> ADP + dTMP (R01567, EC 2.7.1.21). Catalysed by thymidine kinase: N4261_03200.
  Thymidine <=> Thymine + 2-Deoxy-D-ribose 1-phosphate. Thymidine + Orthophosphate <=> Thymine + 2-Deoxy-D-ribose 1-phosphate (R01570, EC 2.4.2.4). Catalysed by thymidine phosphorylase: deoA.
  dTTP => dTMP. dTTP + H2O <=> dTMP + Diphosphate (R11323, EC 3.6.1.-). Catalysed by nucleoside triphosphate pyrophosphatase: N4261_08435.
  UTP => UMP. UTP + H2O <=> UMP + Diphosphate (R00662, EC 3.6.1.-). Catalysed by nucleoside triphosphate pyrophosphatase: N4261_08435.
  CTP => CMP. CTP + H2O <=> CMP + Diphosphate (R00515, EC 3.6.1.-). Catalysed by nucleoside triphosphate pyrophosphatase: N4261_08435.
  CMP => Cytidine. CMP + H2O <=> Cytidine + Orthophosphate (R00511, EC 3.1.3.5). Catalysed by 5'-nucleotidase: N4261_05085, N4261_11125; 5'/3'-nucleotidase: surE.
  dCMP => dUMP. dCMP + H2O <=> dUMP + Ammonia (R01663, EC 3.5.4.12). Catalysed by dCMP deaminase: N4261_18470.
  dCMP => Deoxycytidine. dCMP + H2O <=> Deoxycytidine + Orthophosphate (R01664, EC 3.1.3.5, 3.1.3.89). Catalysed by 5'-nucleotidase: N4261_05085, N4261_11125; 5'/3'-nucleotidase: surE; 5'-nucleotidase: N4261_12990.
  2'-Deoxy-5-hydroxymethylcytidine-5'-diphosphate => 2'-Deoxy-5-hydroxymethylcytidine-5'-triphosphate. 2'-Deoxy-5-hydroxymethylcytidine-5'-diphosphate + ATP <=> 2'-Deoxy-5-hydroxymethylcytidine-5'-triphosphate + ADP (R00139, EC 2.7.4.6). Catalysed by nucleoside-diphosphate kinase: ndk.
  Deoxycytidine => Deoxyuridine. Deoxycytidine + H2O <=> Deoxyuridine + Ammonia (R02485, EC 3.5.4.5). Catalysed by cytidine deaminase: N4261_16510.
  Cytidine => Uridine. Cytidine + H2O <=> Uridine + Ammonia (R01878, EC 3.5.4.5). Catalysed by cytidine deaminase: N4261_16510.
  2',3'-Cyclic UMP => 3'-UMP. 2',3'-Cyclic UMP + H2O <=> 3'-UMP (R03538, EC 3.1.4.16). Catalysed by 2',3'-cyclic-nucleotide 2'-phosphodiesterase / 3'-nucleotidase: N4261_09970.
  3'-UMP => Uridine. 3'-UMP + H2O <=> Uridine + Orthophosphate (R01877, EC 3.1.3.6). Catalysed by 2',3'-cyclic-nucleotide 2'-phosphodiesterase / 3'-nucleotidase: N4261_09970; 5'/3'-nucleotidase: surE.
  2',3'-Cyclic CMP => 3'-CMP. 2',3'-Cyclic CMP + H2O <=> 3'-CMP (R03929, EC 3.1.4.16). Catalysed by 2',3'-cyclic-nucleotide 2'-phosphodiesterase / 3'-nucleotidase: N4261_09970.
  3'-CMP => Cytidine. 3'-CMP + H2O <=> Cytidine + Orthophosphate (R02370, EC 3.1.3.6). Catalysed by 2',3'-cyclic-nucleotide 2'-phosphodiesterase / 3'-nucleotidase: N4261_09970; 5'/3'-nucleotidase: surE.

## Modules complete in this genome
  Pyrimidine ribonucleotide biosynthesis, UMP => UDP/UTP,CDP/CTP (M00052)
  Deoxyribonucleotide biosynthesis, ADP/GDP/CDP/UDP => dATP/dGTP/dCTP/dUTP (M00053)
  Pyrimidine deoxyribonucleotide biosynthesis, UDP => dTTP (M00938)
